Complex: Predicted complex CRIP1-TK1
Organism: Homo sapiens
Complex Portal accession: CPX-16971

Components:
1. TK1 (Thymidine kinase, cytosolic, UniProt P04183)
2. CRIP1 (Cysteine-rich protein 1, UniProt P50238)

hu.MAP: huMAP3_02140.1
Evidence: machine learning method evidence used in automatic assertion (ECO:0008004)